Lipoate biosynthesis in Natribaculum luteum IBRC-M 10912

Genome GCF_023008545.1 (Euryarchaeota); 2 of 3 orthologous groups present.

- LipA, Lipoate synthase (COG0320; EC 2.8.1.8): MU558_RS06115 (WP_246972906.1, 314 aa)
- LplA, Lipoate-protein ligase A (COG0095; EC 6.3.1.20): MU558_RS02385 (WP_246971651.1, 275 aa), MU558_RS08150 (WP_246974057.1, 235 aa), MU558_RS21420 (WP_246975379.1, 248 aa)
Not found in this genome: LipB (COG0321)
